Selenocompound metabolism - Dyella thailandensis
KEGG pathway dtd00450
Organism: Dyella thailandensis (Prokaryotes > Bacteria > other Gammaproteobacteria > Dyella)
Derived from the reference map by orthology, which does not show that the pathway is active here.
Only part of this genome's gene assignments is listed here.
Class: Metabolism > Metabolism of other amino acids

Reactions:
* Selenate => Adenylyl selenate. ATP + Selenate <=> Diphosphate + Adenylyl selenate (R04929, EC 2.7.7.4). Catalysed by sulfate adenylyltransferase subunit 2: cysD (ACQVBX_17715).
